Organism: Tarenaya hassleriana
Source: MapMan bin assignment (PLAZA 5.0)

Genes assigned to this bin (7):
THA.LOC104805038, THA.LOC104805071, THA.LOC104809145, THA.LOC104809627, THA.LOC104813926, THA.LOC104822327, THA.LOC104823003

MapMan bin: Phytohormone action > abscisic acid > perception and signalling > receptor activities > recruitment factor (CAR)
Identifier: 11.1.2.1.2
Parent bin: Phytohormone action > abscisic acid > perception and signalling > receptor activities
